Pathway: Fatty acid elongation - Weissella cibaria
KEGG pathway wcb00062
Organism: Weissella cibaria (Prokaryotes > Bacteria > Bacilli > Weissella)
Projected from a reference pathway through KEGG orthologs, so not all of it need apply to this organism.
Class: Metabolism > Lipid metabolism

## Reactions
  3-Oxoacyl-CoA <=> (3S)-3-Hydroxyacyl-CoA. (3S)-3-Hydroxyacyl-CoA + NAD+ <=> 3-Oxoacyl-CoA + NADH + H+ (R01778, EC 1.1.1.35). Catalysed by 3-hydroxyacyl-CoA dehydrogenase: AO080_11835.
  3-Oxohexanoyl-CoA <=> (S)-Hydroxyhexanoyl-CoA. (S)-Hydroxyhexanoyl-CoA + NAD+ <=> 3-Oxohexanoyl-CoA + NADH + H+ (R04748, EC 1.1.1.35). Catalysed by 3-hydroxyacyl-CoA dehydrogenase: AO080_11835.
  3-Oxooctanoyl-CoA <=> (S)-3-Hydroxyoctanoyl-CoA. (S)-3-Hydroxyoctanoyl-CoA + NAD+ <=> 3-Oxooctanoyl-CoA + NADH + H+ (R04745, EC 1.1.1.35). Catalysed by 3-hydroxyacyl-CoA dehydrogenase: AO080_11835.
  3-Oxodecanoyl-CoA <=> (S)-Hydroxydecanoyl-CoA. (S)-Hydroxydecanoyl-CoA + NAD+ <=> 3-Oxodecanoyl-CoA + NADH + H+ (R04743, EC 1.1.1.35). Catalysed by 3-hydroxyacyl-CoA dehydrogenase: AO080_11835.
  3-Oxododecanoyl-CoA <=> (S)-3-Hydroxydodecanoyl-CoA. (S)-3-Hydroxydodecanoyl-CoA + NAD+ <=> 3-Oxododecanoyl-CoA + NADH + H+ (R04741, EC 1.1.1.35). Catalysed by 3-hydroxyacyl-CoA dehydrogenase: AO080_11835.
  3-Oxotetradecanoyl-CoA <=> (S)-3-Hydroxytetradecanoyl-CoA. (S)-3-Hydroxytetradecanoyl-CoA + NAD+ <=> 3-Oxotetradecanoyl-CoA + NADH (R04739, EC 1.1.1.35). Catalysed by 3-hydroxyacyl-CoA dehydrogenase: AO080_11835.
  3-Oxopalmitoyl-CoA <=> (S)-3-Hydroxyhexadecanoyl-CoA. (S)-3-Hydroxyhexadecanoyl-CoA + NAD+ <=> 3-Oxopalmitoyl-CoA + NADH + H+ (R04737, EC 1.1.1.35). Catalysed by 3-hydroxyacyl-CoA dehydrogenase: AO080_11835.
